Porphyrin and chlorophyll metabolism in unclassified Clostridiales 5 (metagenomic species pangenome msp_1577)
Subsystem of Gut microbiome atlas model msp_1577, a genome-scale metabolic model of unclassified Clostridiales 5 (metagenomic species pangenome msp_1577). It holds 23 reactions.
The model file names no subsystems; reactions are grouped by the subsystem or pathway that their identifiers have in BiGG, VMH, KEGG or MetaCyc, so a group may be only a fragment of its pathway.

1. 5-Aminolevulinate hydro-lyase(adding 5-aminolevulinate and, EC 4.2.1.24
   2 5-Aminolevulinate -> 2 H2O + H+ + Porphobilinogen  (cytosol)

2. Porphobilinogen ammonia-lyase (polymerizing), EC 2.5.1.61, 4.3.1.8
   H2O + 4 Porphobilinogen -> 4 NH3 + Hydroxymethylbilane  (cytosol)

3. Hydroxymethylbilane hydro-lyase(cyclizing), EC 4.2.1.75
   Hydroxymethylbilane <-> H2O + UroporphyrinogenIII  (cytosol)

4. S-Adenosyl-L-methionine:uroporphyrin-III C-methyltransferase, EC 2.1.1.107
   2 S-Adenosyl-L-methionine + UroporphyrinogenIII <-> 2 S-Adenosyl-homocysteine + 2 H+ + Precorrin 2  (cytosol)

5. rxn07587, EC 2.1.1.195
   S-Adenosyl-homocysteine + H+ + Cobalt-precorrin 6 -> S-Adenosyl-L-methionine + Cobalt-precorrin 5B  (cytosol)

6. coproporphyrinogen-III:S-adenosyl-L-methionine, EC 1.3.99.22
   2 S-Adenosyl-L-methionine + CoproporphyrinogenIII <-> 2 CO2 + 2 L-Methionine + ProtoporphyrinogenIX + 2 5'-Deoxyadenosine  (cytosol)

7. rxn07588, EC 2.1.1.-, 2.1.1.132
   S-Adenosyl-homocysteine + H+ + Cobalt-precorrin 7 -> S-Adenosyl-L-methionine + Cobalt-precorrin 6B  (cytosol)

8. precorrin-6A reductase, EC 1.3.1.54
   NADPH + H+ + Cobalt-precorrin 6 <-> NADP + Cobalt-precorrin 6B  (cytosol)

9. (S)-4-Amino-5-oxopentanoate 4,5-aminomutase, EC 5.4.3.8
   5-Aminolevulinate <-> L-Glutamate1-semialdehyde  (cytosol)

10. L-glutamate-semialdehyde: NADP+, EC 1.2.1.70
   NADPH + H+ + L-Glutamyl-tRNA-Glu <-> NADP + L-Glutamate1-semialdehyde + tRNA-Glu  (cytosol)

11. L-Glutamate:tRNA(Glu) ligase (AMP-forming), EC 6.1.1.17, 6.1.1.24
   ATP + L-Glutamate + H+ + tRNA-Glu -> PPi + AMP + L-Glutamyl-tRNA-Glu  (cytosol)

12. S-Adenosyl-L-methionine:uroporphyrin-III C-methyltransferase, EC 4.99.1.4
   2 H+ + Siroheme -> Sirohydrochlorin + Fe2+  (cytosol)

13. S-Adenosyl-L-methionine:uroporphyrin-III C-methyltransferase, EC 1.3.1.76, 2.1.1.107
   NADH + H+ + Sirohydrochlorin -> NAD + Precorrin 2  (cytosol)

14. Protoporphyrin ferro-lyase, EC 4.99.1.1
   Protoporphyrin + Fe2+ -> Heme + 2 H+  (cytosol)

15. alpha-ribazole 5-phosphate phosphatase, EC 3.1.3.73
   H2O + alpha-Ribazole 5'-phosphate -> Phosphate + H+ + alpha-Ribazole  (cytosol)

16. precorrin-6Y:NADP+ oxidoreductase, EC 1.3.1.54
   NADP + Precorrin 6B <-> NADPH + H+ + Precorrin 6A  (cytosol)

17. Adenosyl cobinamide kinase, EC 2.7.1.156
   ADP + H+ + Adenosyl cobinamide phosphate -> ATP + Adenosyl cobinamide  (cytosol)

18. ATP:cobinamide Cobeta-adenosyltransferase, EC 2.5.1.17
   Triphosphate + Adenosyl cobinamide -> ATP + Cobinamide  (cytosol)

19. Adenosyl cobinamide phosphate guanyltransferase, EC 2.7.7.62
   GTP + H+ + Adenosyl cobinamide phosphate <-> PPi + Adenosylcobinamide-GDP  (cytosol)

20. adenosylcobyric acid synthase (glutamine-hydrolysing), EC 6.3.5.10
   4 H2O + 4 ATP + 4 L-Glutamine + Adenosyl cobyrinate diamide <-> 4 ADP + 4 Phosphate + 4 L-Glutamate + 4 H+ + Adenosylcobyric acid  (cytosol)

21. rxn04413, EC 2.7.1.156
   GDP + H+ + Adenosyl cobinamide phosphate -> GTP + Adenosyl cobinamide  (cytosol)

22. cob(I)alamin adenosyltransferase, EC 2.5.1.17
   ATP + Cbl <-> Calomide + Triphosphate  (cytosol)

23. ATP:cob(I)yrinic acid-a,c-diamide Cobeta-adenosyltransferase, EC 2.5.1.17
   Triphosphate + Adenosyl cobyrinate diamide -> ATP + Cob(I)yrinate diamide  (cytosol)